Organism: Ilyobacter polytropus DSM 2926. Proteins placed by automatic annotation (unreviewed entries).

Sub-pathway: D-fructose 6-phosphate from N-acetylneuraminate
Step 5 of 5: glucosamine-6-phosphate deaminase (EC 3.5.99.6). Genes: nagB (Ilyop_1288, E3H9G0)
  alpha-D-glucosamine 6-phosphate + H2O = beta-D-fructose 6-phosphate + NH4(+) [RHEA:12172]

Pathway: N-acetylneuraminate degradation (amino-sugar metabolism) in Ilyobacter polytropus DSM 2926.
